Phenylalanine, tyrosine and tryptophan biosynthesis - Panthera pardus (leopard)
KEGG pathway ppad00400
Organism: Panthera pardus (leopard) (Eukaryotes > Animals > Mammals > Carnivora)
Derived from the reference map by orthology, which does not show that the pathway is active here.
Class: Metabolism > Amino acid metabolism

Reactions
* Phenylpyruvate <=> L-Phenylalanine. L-Phenylalanine + 2-Oxoglutarate <=> Phenylpyruvate + L-Glutamate (R00694, EC 2.6.1.1, 2.6.1.5). Catalysed by tyrosine aminotransferase: TAT (109270666); aspartate aminotransferase, cytoplasmic: GOT1L1 (109262315), GOT1 (109272750); aspartate aminotransferase, mitochondrial: GOT2 (109270834).
* 3-(4-Hydroxyphenyl)pyruvate <=> L-Tyrosine. L-Tyrosine + 2-Oxoglutarate <=> 3-(4-Hydroxyphenyl)pyruvate + L-Glutamate (R00734, EC 2.6.1.1, 2.6.1.5). Catalysed by tyrosine aminotransferase: TAT; aspartate aminotransferase, cytoplasmic: GOT1L1, GOT1; aspartate aminotransferase, mitochondrial: GOT2.
* L-Phenylalanine => Phenylpyruvate. L-Phenylalanine + H2O + Oxygen <=> Phenylpyruvate + Ammonia + Hydrogen peroxide (R00689, EC 1.4.3.2). Catalysed by L-amino-acid oxidase: IL4I1 (109253035), 109254834.
* L-Phenylalanine => L-Tyrosine. Tetrahydrobiopterin + L-Phenylalanine + Oxygen <=> Dihydrobiopterin + L-Tyrosine + H2O (R01795, EC 1.14.16.1). Catalysed by phenylalanine-4-hydroxylase: PAH (109265422).
* L-Tyrosine => 3-(4-Hydroxyphenyl)pyruvate. L-Tyrosine + H2O + Oxygen <=> 3-(4-Hydroxyphenyl)pyruvate + Ammonia + Hydrogen peroxide (R00729, EC 1.4.3.2). Catalysed by L-amino-acid oxidase: IL4I1, 109254834.
